Clusters of the STRING functional association network
Organism: Corchorus capsularis

Mixed, incl. (1->3)-beta-D-glucan metabolic process, and Transcription factor, GATA, plant: CCACVL1_30881, CCACVL1_30879, CCACVL1_30880, CCACVL1_28382, CCACVL1_27483, CCACVL1_27293, CCACVL1_25939, CCACVL1_19656, CCACVL1_17753, CCACVL1_16770, CCACVL1_16569, CCACVL1_15668, CCACVL1_15109, CCACVL1_14527, CCACVL1_13962, CCACVL1_13691, CCACVL1_13414, CCACVL1_12781, CCACVL1_11342, CCACVL1_10231, CCACVL1_09752, CCACVL1_08591, CCACVL1_05190, CCACVL1_05191, CCACVL1_05031, CCACVL1_03731, CCACVL1_03682, CCACVL1_02889, CCACVL1_02744, CCACVL1_00454, CCACVL1_00329
(1->3)-beta-D-glucan metabolic process, and Transcription factor, GATA, plant: CCACVL1_30881, CCACVL1_30879, CCACVL1_30880, CCACVL1_28382, CCACVL1_27483, CCACVL1_25939, CCACVL1_19656, CCACVL1_17753, CCACVL1_16770, CCACVL1_16569, CCACVL1_15668, CCACVL1_15109, CCACVL1_13414, CCACVL1_12781, CCACVL1_11342, CCACVL1_10231, CCACVL1_08591, CCACVL1_05190, CCACVL1_05191, CCACVL1_05031, CCACVL1_03731, CCACVL1_03682, CCACVL1_02889, CCACVL1_02744, CCACVL1_00329
Glycosyl transferase, family 48, and Transcription factor, GATA, plant: CCACVL1_30881, CCACVL1_30879, CCACVL1_30880, CCACVL1_25939, CCACVL1_19656, CCACVL1_16770, CCACVL1_16569, CCACVL1_15668, CCACVL1_15109, CCACVL1_13414, CCACVL1_12781, CCACVL1_11342, CCACVL1_05190, CCACVL1_05191, CCACVL1_05031, CCACVL1_03731, CCACVL1_03682, CCACVL1_02889, CCACVL1_02744, CCACVL1_00329
Glycosyl transferase, family 48, and DCD domain-containing protein NRP-like: CCACVL1_30881, CCACVL1_30879, CCACVL1_30880, CCACVL1_25939, CCACVL1_19656, CCACVL1_16770, CCACVL1_16569, CCACVL1_15668, CCACVL1_13414, CCACVL1_12781, CCACVL1_11342, CCACVL1_05190, CCACVL1_03731, CCACVL1_03682, CCACVL1_02744
Glycosyl transferase, family 48: CCACVL1_30879, CCACVL1_25939, CCACVL1_19656, CCACVL1_16770, CCACVL1_16569, CCACVL1_15668, CCACVL1_12781, CCACVL1_05190, CCACVL1_03682, CCACVL1_02744
Glycosyl transferase, family 48: CCACVL1_15668, CCACVL1_12781, CCACVL1_05190, CCACVL1_03682, CCACVL1_02744
Mixed, incl. Pre-mRNA-splicing factor Cwf15/Cwc15, and Pre-mRNA splicing factor component CDC5L/Cef1, second SANT/myb-like domain: CCACVL1_28484, CCACVL1_23559, CCACVL1_17960, CCACVL1_09272, CCACVL1_01150
Transcription factor, GATA, plant, and Monoterpene metabolic process: CCACVL1_15109, CCACVL1_05191, CCACVL1_05031, CCACVL1_02889, CCACVL1_00329
Mixed, incl. DCD domain-containing protein NRP-like, and peptidyl-L-cysteine S-palmitoylation: CCACVL1_28382, CCACVL1_27483, CCACVL1_17753, CCACVL1_10231, CCACVL1_08591
Mixed, incl. SPXM, SPX domain, and Sec-independent protein translocase protein TatA/B/E: CCACVL1_27293, CCACVL1_14527, CCACVL1_13962, CCACVL1_13691, CCACVL1_09752, CCACVL1_00454
Pectinacetylesterase, and UDP-glycosyltransferase family, conserved site: CCACVL1_22006, CCACVL1_17227, CCACVL1_09737, CCACVL1_08734, CCACVL1_07152
Mostly uncharacterized, incl. Bax inhibitor 1-related, and C2H2-type zinc-finger protein AZF1/2/3-like: CCACVL1_31007, CCACVL1_28829, CCACVL1_28340, CCACVL1_27724, CCACVL1_22964, CCACVL1_19034, CCACVL1_17709, CCACVL1_11106, CCACVL1_10909, CCACVL1_00384, CCACVL1_00378
Mixed, incl. C2H2-type zinc-finger protein AZF1/2/3-like, and U1-like zinc finger: CCACVL1_28829, CCACVL1_11106, CCACVL1_10909, CCACVL1_00384, CCACVL1_00378
Homeobox, conserved site, and Homeobox KN domain: CCACVL1_30172, CCACVL1_30171, CCACVL1_29653, CCACVL1_29289, CCACVL1_26716, CCACVL1_26580, CCACVL1_25338, CCACVL1_25056, CCACVL1_24733, CCACVL1_24486, CCACVL1_23376, CCACVL1_22553, CCACVL1_21904, CCACVL1_21828, CCACVL1_21151, CCACVL1_20920, CCACVL1_20542, CCACVL1_19414, CCACVL1_16395, CCACVL1_16172, CCACVL1_14515, CCACVL1_14500, CCACVL1_13348, CCACVL1_11891, CCACVL1_10311, CCACVL1_09673, CCACVL1_08974, CCACVL1_08973, CCACVL1_07713, CCACVL1_06598, CCACVL1_05603, CCACVL1_05024, CCACVL1_04950, CCACVL1_03539, CCACVL1_01539
Homeobox KN domain, and Leucine zipper, homeobox-associated: CCACVL1_30172, CCACVL1_30171, CCACVL1_29289, CCACVL1_26580, CCACVL1_25338, CCACVL1_25056, CCACVL1_24733, CCACVL1_24486, CCACVL1_23376, CCACVL1_22553, CCACVL1_21904, CCACVL1_21151, CCACVL1_20920, CCACVL1_20542, CCACVL1_19414, CCACVL1_16395, CCACVL1_14515, CCACVL1_14500, CCACVL1_13348, CCACVL1_11891, CCACVL1_09673, CCACVL1_08974, CCACVL1_08973, CCACVL1_07713, CCACVL1_06598, CCACVL1_05603, CCACVL1_05024, CCACVL1_04950, CCACVL1_03539, CCACVL1_01539
Homeobox KN domain, and Leucine zipper, homeobox-associated: CCACVL1_30172, CCACVL1_30171, CCACVL1_29289, CCACVL1_26580, CCACVL1_25338, CCACVL1_25056, CCACVL1_24733, CCACVL1_24486, CCACVL1_23376, CCACVL1_22553, CCACVL1_21904, CCACVL1_21151, CCACVL1_20920, CCACVL1_20542, CCACVL1_19414, CCACVL1_14515, CCACVL1_11891, CCACVL1_09673, CCACVL1_08974, CCACVL1_08973, CCACVL1_06598, CCACVL1_05603, CCACVL1_05024, CCACVL1_04950, CCACVL1_03539
Homeobox KN domain, and Helix-turn-helix motif: CCACVL1_30172, CCACVL1_29289, CCACVL1_25338, CCACVL1_25056, CCACVL1_24486, CCACVL1_23376, CCACVL1_21904, CCACVL1_21151, CCACVL1_20542, CCACVL1_14515, CCACVL1_11891, CCACVL1_09673, CCACVL1_08973, CCACVL1_06598, CCACVL1_05603, CCACVL1_05024, CCACVL1_04950, CCACVL1_03539
Homeobox KN domain, and Helix-turn-helix motif: CCACVL1_30172, CCACVL1_29289, CCACVL1_25338, CCACVL1_25056, CCACVL1_24486, CCACVL1_21904, CCACVL1_21151, CCACVL1_20542, CCACVL1_09673, CCACVL1_08973, CCACVL1_05024, CCACVL1_03539
Floral whorl morphogenesis, and KNOX1: CCACVL1_30172, CCACVL1_25056, CCACVL1_24486, CCACVL1_21151, CCACVL1_03539
Mostly uncharacterized, incl. Pre-mRNA splicing factor component CDC5L/Cef1, second SANT/myb-like domain, and Pre-mRNA-processing factor 17: CCACVL1_28265, CCACVL1_27320, CCACVL1_20885, CCACVL1_20236, CCACVL1_18534, CCACVL1_17958, CCACVL1_15906, CCACVL1_12866, CCACVL1_10894, CCACVL1_07770, CCACVL1_04704
Homeobox associated leucin zipper: CCACVL1_30171, CCACVL1_26580, CCACVL1_24733, CCACVL1_22553, CCACVL1_20920
Mixed, incl. Cyclophilin-type peptidyl-prolyl cis-trans isomerase, cyclophilin A-like, and MIF4G-like, type 3: CCACVL1_20885, CCACVL1_20236, CCACVL1_18534, CCACVL1_15906, CCACVL1_07770
Mixed, incl. Medium-chain dehydrogenase/reductase, and Dienelactone hydrolase: CCACVL1_30578, CCACVL1_30273, CCACVL1_30089, CCACVL1_29525, CCACVL1_27409, CCACVL1_27410, CCACVL1_27412, CCACVL1_27411, CCACVL1_27250, CCACVL1_26666, CCACVL1_26217, CCACVL1_24844, CCACVL1_24829, CCACVL1_24828, CCACVL1_22394, CCACVL1_22393, CCACVL1_20699, CCACVL1_19525, CCACVL1_18461, CCACVL1_17145, CCACVL1_16509, CCACVL1_16488, CCACVL1_16487, CCACVL1_16536, CCACVL1_15618, CCACVL1_15517, CCACVL1_14605, CCACVL1_14089, CCACVL1_13212, CCACVL1_12941, CCACVL1_11046, CCACVL1_10901, CCACVL1_09522, CCACVL1_08706, CCACVL1_08515, CCACVL1_07860, CCACVL1_05432, CCACVL1_04290, CCACVL1_03572, CCACVL1_03175
Oxidoreductase, N-terminal domain, and Flavoprotein WrbA-like: CCACVL1_30089, CCACVL1_29525, CCACVL1_27250, CCACVL1_26217, CCACVL1_24844, CCACVL1_24829, CCACVL1_24828, CCACVL1_22394, CCACVL1_22393, CCACVL1_18461, CCACVL1_17145, CCACVL1_16509, CCACVL1_15618, CCACVL1_15517, CCACVL1_14605, CCACVL1_12941, CCACVL1_11046, CCACVL1_10901, CCACVL1_08515, CCACVL1_04290, CCACVL1_03572
Mixed, incl. Flavoprotein WrbA-like, and Oxidoreductase, N-terminal domain: CCACVL1_29525, CCACVL1_26217, CCACVL1_24844, CCACVL1_24829, CCACVL1_22394, CCACVL1_22393, CCACVL1_18461, CCACVL1_17145, CCACVL1_16509, CCACVL1_15618, CCACVL1_15517, CCACVL1_14605, CCACVL1_12941, CCACVL1_10901, CCACVL1_04290, CCACVL1_03572
Flavoprotein WrbA-like, and Universal stress protein A family: CCACVL1_29525, CCACVL1_26217, CCACVL1_24844, CCACVL1_22394, CCACVL1_22393, CCACVL1_17145, CCACVL1_15618, CCACVL1_15517, CCACVL1_12941, CCACVL1_10901
Flavoprotein WrbA-like: CCACVL1_26217, CCACVL1_17145, CCACVL1_15517, CCACVL1_12941, CCACVL1_10901
Dienelactone hydrolase, and Mechanosensitive ion channel: CCACVL1_30273, CCACVL1_27409, CCACVL1_27410, CCACVL1_27412, CCACVL1_27411, CCACVL1_26666, CCACVL1_20699, CCACVL1_19525, CCACVL1_16488, CCACVL1_16487, CCACVL1_16536, CCACVL1_14089, CCACVL1_13212, CCACVL1_09522, CCACVL1_08706, CCACVL1_05432, CCACVL1_03175
Mechanosensitive ion channel, and Dienelactone hydrolase: CCACVL1_30273, CCACVL1_27410, CCACVL1_27412, CCACVL1_26666, CCACVL1_20699, CCACVL1_19525, CCACVL1_16536, CCACVL1_14089
Carboxymethylenebutenolidase homolog, and NTF2-like domain superfamily: CCACVL1_16488, CCACVL1_16487, CCACVL1_09522, CCACVL1_05432, CCACVL1_03175
Mixed, incl. Cysteine oxygenase/2-aminoethanethiol dioxygenase, and Phosphate ion homeostasis: CCACVL1_22113, CCACVL1_22112, CCACVL1_20242, CCACVL1_19266, CCACVL1_15085, CCACVL1_14072, CCACVL1_11179, CCACVL1_09786, CCACVL1_09578, CCACVL1_09372, CCACVL1_05717, CCACVL1_05249, CCACVL1_02441, CCACVL1_01854, CCACVL1_00311
Protein oxidation, and Nucleotide-sugar transporter: CCACVL1_15085, CCACVL1_11179, CCACVL1_09372, CCACVL1_02441, CCACVL1_00311
Mixed, incl. Regulation of lipid catabolic process, and Carboxypeptidase-like, regulatory domain superfamily: CCACVL1_22113, CCACVL1_22112, CCACVL1_19266, CCACVL1_14072, CCACVL1_09786, CCACVL1_09578, CCACVL1_01854
Mixed, incl. NUDIX hydrolase domain, and Surfactant metabolism: CCACVL1_30507, CCACVL1_30316, CCACVL1_30319, CCACVL1_29918, CCACVL1_28068, CCACVL1_27071, CCACVL1_27021, CCACVL1_25586, CCACVL1_25535, CCACVL1_25536, CCACVL1_24746, CCACVL1_24012, CCACVL1_23314, CCACVL1_22864, CCACVL1_21947, CCACVL1_21201, CCACVL1_20566, CCACVL1_20408, CCACVL1_19398, CCACVL1_19349, CCACVL1_19275, CCACVL1_18171, CCACVL1_16371, CCACVL1_15710, CCACVL1_15253, CCACVL1_14724, CCACVL1_14546, CCACVL1_14348, CCACVL1_13663, CCACVL1_13586, CCACVL1_12209, CCACVL1_12207, CCACVL1_12208, CCACVL1_11904, CCACVL1_11812, CCACVL1_11539, CCACVL1_11438, CCACVL1_11225, CCACVL1_09355, CCACVL1_09251, CCACVL1_09116, CCACVL1_08477, CCACVL1_07036, CCACVL1_06757, CCACVL1_05967, CCACVL1_04581, CCACVL1_04074, CCACVL1_02506, CCACVL1_00208, CCACVL1_00011
Mixed, incl. Phosphate bond hydrolysis by NUDT proteins, and NUDIX hydrolase domain: CCACVL1_30319, CCACVL1_25586, CCACVL1_25535, CCACVL1_25536, CCACVL1_24746, CCACVL1_24012, CCACVL1_23314, CCACVL1_22864, CCACVL1_20566, CCACVL1_20408, CCACVL1_19398, CCACVL1_19349, CCACVL1_16371, CCACVL1_15710, CCACVL1_15253, CCACVL1_14724, CCACVL1_14546, CCACVL1_14348, CCACVL1_11904, CCACVL1_11438, CCACVL1_11225, CCACVL1_09251, CCACVL1_07036, CCACVL1_05967, CCACVL1_00011
Phosphate bond hydrolysis by NUDT proteins, and AFG1-like ATPase: CCACVL1_25586, CCACVL1_25535, CCACVL1_25536, CCACVL1_24746, CCACVL1_24012, CCACVL1_23314, CCACVL1_22864, CCACVL1_20566, CCACVL1_20408, CCACVL1_16371, CCACVL1_15710, CCACVL1_15253, CCACVL1_11904, CCACVL1_11438, CCACVL1_11225, CCACVL1_07036, CCACVL1_05967
Nudix hydrolase 6-like, and Ribosomal protein S19: CCACVL1_25586, CCACVL1_24746, CCACVL1_22864, CCACVL1_20566, CCACVL1_20408, CCACVL1_16371, CCACVL1_15710, CCACVL1_15253, CCACVL1_11438, CCACVL1_11225
Nudix hydrolase 6-like, and Ribosomal protein S19: CCACVL1_25586, CCACVL1_20566, CCACVL1_20408, CCACVL1_16371, CCACVL1_11438
Mixed, incl. Gamma-glutamylaminecyclotransferase, and Redoxin: CCACVL1_30319, CCACVL1_19349, CCACVL1_14546, CCACVL1_14348, CCACVL1_00011
Mixed, incl. Surfactant metabolism, and DNA catabolic process: CCACVL1_30507, CCACVL1_30316, CCACVL1_29918, CCACVL1_28068, CCACVL1_27071, CCACVL1_27021, CCACVL1_21947, CCACVL1_21201, CCACVL1_19275, CCACVL1_18171, CCACVL1_13663, CCACVL1_13586, CCACVL1_12209, CCACVL1_12207, CCACVL1_12208, CCACVL1_11812, CCACVL1_11539, CCACVL1_09355, CCACVL1_09116, CCACVL1_08477, CCACVL1_06757, CCACVL1_04581, CCACVL1_04074, CCACVL1_02506, CCACVL1_00208
